Organism: Kalanchoe marnieriana
Source: PlantRegMap (part 2 of 2)
Method: promoter scan with the factor's binding motif, no further support

Genes with the motif in their promoter, continued:
Kalax.0250s0012, Kalax.0263s0060, Kalax.0582s0011, Kalax.0513s0004, Kalax.0004s0089, Kalax.1091s0010, Kalax.0104s0017, Kalax.0055s0038, Kalax.0020s0065, Kalax.0739s0022, Kalax.0449s0001, Kalax.0333s0010, Kalax.0106s0034, Kalax.0543s0005, Kalax.0962s0005, Kalax.0180s0045, Kalax.0308s0022, Kalax.0016s0102, Kalax.0201s0044, Kalax.0020s0119, Kalax.0206s0004, Kalax.0946s0001, Kalax.0370s0005, Kalax.0029s0060, Kalax.0080s0045,
Kalax.1362s0006, Kalax.1529s0003, Kalax.0545s0002, Kalax.0226s0014, Kalax.0001s0060, Kalax.1183s0005, Kalax.0029s0012, Kalax.0077s0074, Kalax.1125s0004, Kalax.0847s0021, Kalax.0520s0019, Kalax.0147s0043, Kalax.0100s0011, Kalax.0733s0018, Kalax.0009s0097, Kalax.1091s0004, Kalax.0793s0030, Kalax.0429s0005, Kalax.0110s0029, Kalax.0256s0042, Kalax.0541s0022, Kalax.0124s0040, Kalax.0327s0042, Kalax.0155s0052, Kalax.0218s0011,
Kalax.0092s0021, Kalax.1449s0007, Kalax.0464s0013, Kalax.0011s0010, Kalax.0191s0039, Kalax.0354s0012, Kalax.0559s0012, Kalax.0107s0027, Kalax.0214s0031, Kalax.0003s0206, Kalax.0953s0006, Kalax.0041s0010, Kalax.0120s0035, Kalax.0073s0058, Kalax.0004s0163, Kalax.0181s0004, Kalax.0466s0003, Kalax.0315s0012, Kalax.0121s0046, Kalax.0176s0035, Kalax.0401s0008, Kalax.1422s0001, Kalax.0039s0093, Kalax.0202s0013, Kalax.0109s0104,
Kalax.0114s0001, Kalax.0127s0004, Kalax.1658s0001, Kalax.0005s0284, Kalax.0137s0033, Kalax.0049s0009, Kalax.0390s0018, Kalax.0168s0019, Kalax.1264s0002, Kalax.0535s0009, Kalax.0038s0033, Kalax.0254s0045, Kalax.0003s0149, Kalax.0107s0015, Kalax.0279s0024, Kalax.0601s0020, Kalax.0345s0024, Kalax.0710s0007, Kalax.0097s0104, Kalax.1359s0005, Kalax.0750s0014, Kalax.0098s0015, Kalax.1218s0001, Kalax.0022s0054, Kalax.0451s0051,
Kalax.0037s0083, Kalax.0551s0014, Kalax.0670s0008, Kalax.1191s0005, Kalax.0054s0027, Kalax.0248s0064, Kalax.1087s0007, Kalax.0429s0013, Kalax.0077s0084, Kalax.0544s0024, Kalax.0644s0007, Kalax.0595s0007, Kalax.1232s0001, Kalax.0002s0113, Kalax.0162s0052, Kalax.0034s0182, Kalax.0062s0090, Kalax.0232s0018, Kalax.0430s0017, Kalax.0107s0047, Kalax.0002s0251, Kalax.0152s0022, Kalax.0262s0016, Kalax.0557s0015, Kalax.0088s0064,
Kalax.0288s0032, Kalax.0143s0043, Kalax.0328s0026, Kalax.0493s0055, Kalax.0115s0025, Kalax.0991s0005, Kalax.0019s0028, Kalax.0297s0027, Kalax.0280s0014, Kalax.0704s0009, Kalax.0471s0020, Kalax.0181s0061, Kalax.0272s0011, Kalax.2765s0001, Kalax.0421s0007, Kalax.0011s0054, Kalax.0104s0008, Kalax.0029s0036, Kalax.0534s0011, Kalax.0636s0020, Kalax.1193s0010, Kalax.1131s0006, Kalax.0195s0071, Kalax.0009s0150, Kalax.0383s0038,
Kalax.0554s0030, Kalax.0393s0009, Kalax.0215s0060, Kalax.0290s0002, Kalax.0828s0011, Kalax.0360s0006, Kalax.1361s0005, Kalax.0015s0129, Kalax.0146s0081, Kalax.0332s0037, Kalax.0087s0002, Kalax.0018s0146, Kalax.0446s0011, Kalax.0315s0036, Kalax.0010s0074, Kalax.0465s0011, Kalax.0491s0014, Kalax.1262s0007, Kalax.0105s0068, Kalax.0271s0006, Kalax.0217s0056, Kalax.1343s0005, Kalax.0324s0012, Kalax.1217s0009, Kalax.0327s0043,
Kalax.0206s0002, Kalax.0379s0001, Kalax.0322s0007, Kalax.0704s0007, Kalax.0263s0037, Kalax.0946s0003, Kalax.0270s0023, Kalax.0636s0002, Kalax.0001s0037, Kalax.0402s0004, Kalax.0776s0005, Kalax.0186s0034, Kalax.2061s0001, Kalax.0204s0053, Kalax.0612s0009, Kalax.0034s0062, Kalax.0007s0165, Kalax.0138s0069, Kalax.0070s0066, Kalax.0337s0002, Kalax.0039s0075, Kalax.0449s0024, Kalax.0156s0063, Kalax.0448s0021, Kalax.0102s0106,
Kalax.0471s0008, Kalax.0251s0017, Kalax.0775s0003, Kalax.0146s0027, Kalax.0010s0075, Kalax.1989s0001, Kalax.0102s0043, Kalax.0276s0024, Kalax.0539s0027, Kalax.0094s0020, Kalax.0033s0049, Kalax.0493s0022, Kalax.0003s0273, Kalax.1351s0004, Kalax.0275s0011, Kalax.0285s0036, Kalax.0266s0028, Kalax.0382s0037, Kalax.1161s0001, Kalax.0045s0109, Kalax.0357s0003, Kalax.0140s0047, Kalax.0019s0170, Kalax.1432s0006, Kalax.0715s0008,
Kalax.0013s0201, Kalax.0018s0060, Kalax.0125s0034, Kalax.0182s0038, Kalax.0008s0175, Kalax.0238s0030, Kalax.0038s0103, Kalax.0019s0106, Kalax.0246s0026, Kalax.0018s0061, Kalax.0450s0003, Kalax.1003s0005, Kalax.0265s0006, Kalax.1227s0002, Kalax.0020s0046, Kalax.0010s0171, Kalax.0028s0081, Kalax.0568s0020, Kalax.0371s0025, Kalax.0510s0036, Kalax.0262s0024, Kalax.0069s0014, Kalax.0420s0037, Kalax.0290s0005, Kalax.1035s0005,
Kalax.0239s0043, Kalax.0015s0208, Kalax.0758s0014, Kalax.0004s0056, Kalax.0060s0104, Kalax.0610s0002, Kalax.0389s0016, Kalax.0284s0026, Kalax.0557s0007, Kalax.0011s0066, Kalax.0197s0026, Kalax.0493s0030, Kalax.0136s0095, Kalax.0036s0099, Kalax.0307s0020, Kalax.0088s0094, Kalax.0487s0017, Kalax.0117s0055, Kalax.0093s0055, Kalax.0493s0050, Kalax.0549s0018, Kalax.0013s0132, Kalax.0552s0028, Kalax.0241s0033, Kalax.0643s0026,
Kalax.0005s0141, Kalax.0001s0257, Kalax.1835s0002, Kalax.0179s0073, Kalax.0088s0036, Kalax.0084s0061, Kalax.0024s0046, Kalax.0149s0034, Kalax.0401s0023, Kalax.0035s0105, Kalax.1092s0006, Kalax.0040s0051, Kalax.0157s0008, Kalax.0186s0037, Kalax.0106s0016, Kalax.0395s0024, Kalax.0144s0053, Kalax.0031s0056, Kalax.1952s0001, Kalax.0469s0017, Kalax.0485s0023, Kalax.0095s0040, Kalax.0110s0089, Kalax.0109s0014, Kalax.0949s0020,
Kalax.0542s0017, Kalax.0285s0018, Kalax.0734s0008, Kalax.0136s0048, Kalax.0296s0022, Kalax.0603s0027, Kalax.0131s0063, Kalax.0394s0054, Kalax.0695s0014, Kalax.0210s0052, Kalax.1576s0003, Kalax.0568s0037, Kalax.0552s0022, Kalax.0301s0008, Kalax.0625s0004, Kalax.0033s0051, Kalax.0009s0031, Kalax.0678s0003, Kalax.0088s0012, Kalax.0401s0003, Kalax.0289s0004, Kalax.0705s0014, Kalax.0038s0023, Kalax.0288s0035, Kalax.0294s0021,
Kalax.0563s0013, Kalax.0003s0007, Kalax.0145s0043, Kalax.0311s0012, Kalax.0092s0038, Kalax.0563s0002, Kalax.0329s0013, Kalax.0370s0040, Kalax.0171s0039, Kalax.0482s0016, Kalax.0820s0017, Kalax.0032s0065, Kalax.0061s0140, Kalax.0009s0200, Kalax.0124s0041, Kalax.0173s0014, Kalax.0018s0127, Kalax.0294s0008, Kalax.0040s0055, Kalax.0173s0042, Kalax.0127s0029, Kalax.0088s0057, Kalax.1107s0009, Kalax.0384s0012, Kalax.0588s0006,
Kalax.0044s0116, Kalax.0186s0016, Kalax.0639s0010, Kalax.0677s0022, Kalax.1325s0003, Kalax.0803s0024, Kalax.0960s0003, Kalax.0889s0017, Kalax.0006s0148, Kalax.0112s0048, Kalax.0430s0034, Kalax.0485s0022, Kalax.0031s0101, Kalax.0034s0061, Kalax.0064s0082, Kalax.0026s0197, Kalax.0166s0064, Kalax.0947s0003, Kalax.0418s0026, Kalax.0005s0257, Kalax.0386s0003, Kalax.0056s0053, Kalax.0023s0136, Kalax.0369s0032, Kalax.0506s0021,
Kalax.0179s0012, Kalax.0861s0008, Kalax.0125s0033, Kalax.0451s0038, Kalax.0512s0031, Kalax.0036s0070, Kalax.1535s0001, Kalax.0926s0002, Kalax.0238s0036, Kalax.0081s0057, Kalax.0726s0010, Kalax.0511s0002, Kalax.0033s0152, Kalax.0382s0001, Kalax.0324s0028, Kalax.1066s0006, Kalax.1063s0002, Kalax.0357s0019, Kalax.0011s0163, Kalax.0699s0016, Kalax.0447s0021, Kalax.0659s0015, Kalax.0187s0025, Kalax.0305s0009, Kalax.1189s0001,
Kalax.0244s0026, Kalax.1083s0008, Kalax.0627s0001, Kalax.0458s0009, Kalax.0044s0062, Kalax.0033s0127, Kalax.0893s0013, Kalax.0010s0254, Kalax.0010s0170, Kalax.0061s0074, Kalax.0066s0090, Kalax.0335s0048, Kalax.0035s0097, Kalax.0009s0275, Kalax.0102s0085, Kalax.0303s0012, Kalax.0056s0100, Kalax.0196s0055, Kalax.0296s0016, Kalax.0015s0170, Kalax.0022s0006, Kalax.0462s0021, Kalax.0870s0004, Kalax.0034s0184, Kalax.0426s0014,
Kalax.0377s0018, Kalax.0031s0033, Kalax.0004s0069, Kalax.0229s0072, Kalax.0075s0066, Kalax.0199s0052, Kalax.0949s0009, Kalax.0658s0024, Kalax.0031s0120, Kalax.0026s0020, Kalax.1134s0001, Kalax.0071s0047, Kalax.0036s0085, Kalax.0052s0070, Kalax.0611s0017, Kalax.1007s0011, Kalax.0075s0018, Kalax.0228s0021, Kalax.0672s0010, Kalax.0102s0055, Kalax.0901s0005, Kalax.0151s0047, Kalax.0351s0020, Kalax.0747s0026, Kalax.0497s0007,
Kalax.0522s0015, Kalax.0445s0021, Kalax.0106s0039, Kalax.0064s0036, Kalax.0101s0008, Kalax.0348s0007, Kalax.0174s0007, Kalax.0005s0303, Kalax.0305s0010, Kalax.0064s0072, Kalax.0087s0017, Kalax.0230s0043, Kalax.0280s0003, Kalax.0246s0016, Kalax.0375s0011, Kalax.0066s0071, Kalax.0293s0013, Kalax.0216s0027, Kalax.0018s0159, Kalax.0028s0029, Kalax.1002s0003, Kalax.1050s0003, Kalax.0238s0075, Kalax.0527s0023, Kalax.0043s0004,
Kalax.0081s0011, Kalax.0334s0023, Kalax.0027s0129, Kalax.1550s0003, Kalax.0011s0208, Kalax.0183s0018, Kalax.1236s0008, Kalax.0166s0073, Kalax.0513s0003, Kalax.0297s0042, Kalax.0623s0023, Kalax.0412s0012, Kalax.0187s0005, Kalax.0078s0007, Kalax.0044s0163, Kalax.1068s0008, Kalax.0023s0090, Kalax.0017s0207, Kalax.0018s0181, Kalax.0580s0008, Kalax.0038s0088, Kalax.0416s0024, Kalax.1006s0004, Kalax.1847s0003, Kalax.0135s0029,
Kalax.0011s0064, Kalax.0351s0022, Kalax.0706s0001, Kalax.0297s0049, Kalax.0297s0025, Kalax.0298s0050, Kalax.0053s0019, Kalax.0761s0009, Kalax.0013s0129, Kalax.0579s0008, Kalax.0026s0167, Kalax.0417s0036, Kalax.0024s0184, Kalax.0264s0031, Kalax.0255s0008, Kalax.0285s0040, Kalax.0713s0013, Kalax.0505s0019, Kalax.0035s0096, Kalax.0721s0003, Kalax.0021s0065, Kalax.0070s0049, Kalax.0024s0124, Kalax.0636s0028, Kalax.1364s0002,
Kalax.0735s0007, Kalax.0417s0007, Kalax.0057s0047, Kalax.0596s0031, Kalax.0066s0078, Kalax.0693s0021, Kalax.0075s0052, Kalax.0165s0053, Kalax.0259s0018, Kalax.0020s0015, Kalax.0066s0097, Kalax.0126s0041, Kalax.1075s0007, Kalax.0038s0085, Kalax.0593s0022, Kalax.0042s0159, Kalax.0006s0215, Kalax.0267s0064, Kalax.0973s0007, Kalax.0428s0002, Kalax.0014s0186, Kalax.0210s0066, Kalax.0042s0049, Kalax.0249s0039, Kalax.0060s0134,
Kalax.0435s0037, Kalax.0006s0223, Kalax.0166s0022, Kalax.0310s0056, Kalax.0145s0002, Kalax.0334s0004, Kalax.0013s0075, Kalax.0608s0031, Kalax.0396s0032, Kalax.0242s0033, Kalax.0274s0012, Kalax.0124s0035, Kalax.0369s0037, Kalax.0003s0014, Kalax.0346s0010, Kalax.1726s0001, Kalax.0038s0175, Kalax.0159s0059, Kalax.0081s0008, Kalax.0369s0031, Kalax.0018s0066, Kalax.1205s0003, Kalax.0269s0045, Kalax.0114s0105, Kalax.0122s0017,
Kalax.0253s0042, Kalax.0381s0016, Kalax.0008s0073, Kalax.0298s0009, Kalax.1248s0001, Kalax.0014s0119, Kalax.0785s0003, Kalax.0869s0001, Kalax.0341s0025, Kalax.0363s0016, Kalax.0022s0141, Kalax.0347s0024, Kalax.0098s0030, Kalax.0384s0019, Kalax.0514s0032, Kalax.0814s0008, Kalax.0124s0011, Kalax.0116s0017, Kalax.0441s0002, Kalax.0037s0106, Kalax.0006s0222, Kalax.0269s0035, Kalax.0733s0019, Kalax.0190s0046, Kalax.1194s0010,
Kalax.0253s0048, Kalax.0197s0048, Kalax.0198s0008, Kalax.0441s0015, Kalax.0415s0003, Kalax.0509s0009, Kalax.0019s0057, Kalax.0050s0108, Kalax.0555s0021, Kalax.0103s0092, Kalax.0010s0282, Kalax.0152s0052, Kalax.1657s0001, Kalax.0178s0084, Kalax.0140s0097, Kalax.0315s0030, Kalax.1140s0001, Kalax.0911s0005, Kalax.0112s0063, Kalax.0086s0059, Kalax.0558s0027, Kalax.0072s0075, Kalax.0451s0037, Kalax.0615s0012, Kalax.0042s0127,
Kalax.0015s0125, Kalax.0117s0061, Kalax.0270s0028, Kalax.0215s0044, Kalax.0218s0059, Kalax.0292s0030, Kalax.1301s0002, Kalax.0109s0042, Kalax.0088s0077, Kalax.0300s0007, Kalax.0336s0002, Kalax.0387s0016, Kalax.0015s0011, Kalax.0205s0061, Kalax.0037s0041, Kalax.0621s0012, Kalax.0040s0012, Kalax.0042s0118, Kalax.0682s0011, Kalax.0703s0014, Kalax.0563s0010, Kalax.0193s0018, Kalax.0691s0010, Kalax.1832s0003, Kalax.0060s0060,
Kalax.0110s0092, Kalax.0522s0008, Kalax.0029s0057, Kalax.0978s0006, Kalax.0123s0050, Kalax.0776s0013, Kalax.0205s0003, Kalax.0263s0010, Kalax.0152s0071, Kalax.0112s0096, Kalax.0164s0055, Kalax.0115s0098, Kalax.0008s0222, Kalax.0028s0193, Kalax.0947s0001, Kalax.0035s0102, Kalax.1109s0007, Kalax.0987s0006, Kalax.0835s0019, Kalax.0011s0119, Kalax.0033s0061, Kalax.0140s0017, Kalax.1183s0009, Kalax.1670s0004, Kalax.0005s0176,
Kalax.0016s0076, Kalax.0073s0090, Kalax.0664s0005, Kalax.0115s0084, Kalax.0180s0041, Kalax.0425s0036, Kalax.0904s0011, Kalax.0016s0147, Kalax.0084s0054, Kalax.0377s0005, Kalax.0027s0039, Kalax.0077s0068, Kalax.0319s0038, Kalax.0516s0021, Kalax.0039s0120, Kalax.0473s0021, Kalax.0345s0047, Kalax.0097s0093, Kalax.0044s0159, Kalax.0176s0062, Kalax.0019s0033, Kalax.0071s0063, Kalax.0377s0012, Kalax.0063s0020, Kalax.0176s0010,
Kalax.0080s0055, Kalax.0899s0003, Kalax.0007s0213, Kalax.0030s0105, Kalax.0196s0100, Kalax.1924s0001, Kalax.0002s0088, Kalax.0028s0141, Kalax.0039s0123, Kalax.0013s0153, Kalax.0050s0045, Kalax.0108s0031, Kalax.0043s0016, Kalax.0505s0017, Kalax.0084s0050, Kalax.0178s0028, Kalax.0271s0021, Kalax.0012s0223, Kalax.0325s0025, Kalax.0541s0035, Kalax.0882s0008, Kalax.0485s0040, Kalax.1791s0001, Kalax.0008s0124, Kalax.0268s0047,
Kalax.0316s0049, Kalax.0767s0021, Kalax.0593s0009, Kalax.0375s0059, Kalax.0172s0044, Kalax.0611s0016, Kalax.0283s0029, Kalax.0122s0062, Kalax.0002s0264, Kalax.0202s0010, Kalax.0852s0001, Kalax.0002s0144, Kalax.0439s0042, Kalax.0001s0104, Kalax.0014s0097, Kalax.0220s0049, Kalax.0002s0170, Kalax.0140s0058, Kalax.0041s0093, Kalax.0164s0057, Kalax.0219s0038, Kalax.0083s0054, Kalax.0090s0072, Kalax.0114s0090, Kalax.0719s0013,
Kalax.0973s0006, Kalax.0992s0003, Kalax.0059s0053, Kalax.0398s0010, Kalax.0010s0166, Kalax.0608s0027, Kalax.0115s0082, Kalax.0154s0009, Kalax.1150s0013, Kalax.0097s0029, Kalax.0062s0101, Kalax.0032s0066, Kalax.0114s0118, Kalax.0581s0003, Kalax.0263s0018, Kalax.0004s0156, Kalax.0296s0039, Kalax.0006s0232, Kalax.0056s0099, Kalax.0162s0079, Kalax.0279s0047, Kalax.1026s0005, Kalax.0004s0113, Kalax.0758s0013, Kalax.0089s0053,
Kalax.0001s0055, Kalax.0023s0050, Kalax.0006s0273, Kalax.0227s0015, Kalax.0286s0033, Kalax.0601s0024, Kalax.0255s0005, Kalax.1064s0006, Kalax.1006s0005, Kalax.0712s0013, Kalax.0377s0040, Kalax.0008s0080, Kalax.0001s0100, Kalax.0036s0162, Kalax.0002s0068, Kalax.0012s0035, Kalax.0102s0027, Kalax.0067s0095, Kalax.0383s0017, Kalax.0319s0039, Kalax.0044s0065, Kalax.0573s0003, Kalax.0034s0077, Kalax.0005s0252, Kalax.0014s0150,
Kalax.0019s0145, Kalax.0871s0013, Kalax.0624s0010, Kalax.1035s0004, Kalax.0160s0012, Kalax.0063s0091, Kalax.0646s0006, Kalax.0449s0005, Kalax.0326s0032, Kalax.0681s0009, Kalax.0048s0003, Kalax.0148s0005, Kalax.0306s0019, Kalax.0475s0023, Kalax.0786s0011, Kalax.0051s0033, Kalax.0218s0052, Kalax.0486s0009, Kalax.1196s0001, Kalax.0854s0019, Kalax.0009s0128, Kalax.0134s0012, Kalax.1319s0004, Kalax.0277s0050, Kalax.0132s0043,
Kalax.0060s0040, Kalax.0093s0064, Kalax.0095s0033, Kalax.0493s0047, Kalax.0125s0040, Kalax.0470s0017, Kalax.0145s0032, Kalax.0203s0031, Kalax.0458s0010, Kalax.1180s0008, Kalax.0414s0033, Kalax.0493s0008, Kalax.0013s0100, Kalax.0255s0010, Kalax.0636s0009, Kalax.0878s0007, Kalax.0170s0013, Kalax.0995s0002, Kalax.0317s0026, Kalax.0245s0011, Kalax.0060s0025, Kalax.0135s0005, Kalax.0112s0057, Kalax.0146s0011, Kalax.0854s0006,
Kalax.0345s0018, Kalax.0229s0059, Kalax.0013s0021, Kalax.0762s0008, Kalax.0235s0011, Kalax.0568s0010, Kalax.0235s0043, Kalax.0280s0039, Kalax.0008s0145, Kalax.0608s0008, Kalax.1278s0002, Kalax.0063s0143, Kalax.0131s0037, Kalax.1013s0006, Kalax.0059s0005, Kalax.0061s0005, Kalax.1255s0009, Kalax.0600s0024, Kalax.0291s0025, Kalax.0165s0061, Kalax.0038s0098, Kalax.0010s0125, Kalax.1845s0001, Kalax.0015s0021, Kalax.0463s0024,
Kalax.0306s0003, Kalax.0516s0027, Kalax.0497s0002, Kalax.0635s0018, Kalax.0094s0008, Kalax.0608s0018, Kalax.0548s0011, Kalax.0031s0127, Kalax.0382s0034, Kalax.0019s0058, Kalax.0291s0024, Kalax.0202s0054, Kalax.0574s0031, Kalax.0277s0003, Kalax.0035s0048, Kalax.0102s0019, Kalax.0146s0055, Kalax.0910s0012, Kalax.0250s0022, Kalax.0682s0009, Kalax.0668s0011, Kalax.0568s0030, Kalax.0322s0027, Kalax.0039s0113, Kalax.0065s0048,
Kalax.0243s0008, Kalax.0145s0041, Kalax.1005s0002, Kalax.0011s0076, Kalax.0057s0010, Kalax.0015s0130, Kalax.0631s0005, Kalax.0162s0058, Kalax.0006s0278, Kalax.0091s0066, Kalax.0073s0017, Kalax.0956s0008, Kalax.0205s0038, Kalax.0264s0027, Kalax.0177s0054, Kalax.0002s0130, Kalax.0604s0017, Kalax.0348s0026, Kalax.0790s0005, Kalax.0309s0027, Kalax.0035s0111, Kalax.0016s0157, Kalax.0088s0079, Kalax.1096s0011, Kalax.0036s0046,
Kalax.0499s0012, Kalax.0008s0194, Kalax.0522s0007, Kalax.0028s0066, Kalax.0023s0059, Kalax.0616s0002, Kalax.0650s0002, Kalax.0142s0070, Kalax.0141s0010, Kalax.0091s0031, Kalax.0028s0085, Kalax.0190s0045, Kalax.0317s0018, Kalax.0544s0042, Kalax.0130s0078, Kalax.0011s0069, Kalax.0056s0124, Kalax.0140s0073, Kalax.1059s0001, Kalax.0160s0045, Kalax.0177s0069, Kalax.0086s0051, Kalax.0044s0144, Kalax.0236s0035, Kalax.0388s0031,
Kalax.0002s0017, Kalax.0651s0011, Kalax.0485s0037, Kalax.0362s0018, Kalax.0092s0107, Kalax.0027s0100, Kalax.0018s0091, Kalax.0085s0046, Kalax.0466s0006, Kalax.0044s0035, Kalax.0087s0016, Kalax.0072s0074, Kalax.0866s0005, Kalax.0917s0013, Kalax.0201s0052, Kalax.0329s0016, Kalax.0034s0084, Kalax.0109s0093, Kalax.0623s0008, Kalax.0393s0012, Kalax.0626s0002, Kalax.0166s0065, Kalax.0045s0020, Kalax.0755s0011, Kalax.0325s0016,
Kalax.0029s0087, Kalax.1345s0007, Kalax.0012s0076, Kalax.0807s0002, Kalax.0310s0049, Kalax.0012s0044, Kalax.0152s0075, Kalax.0290s0010, Kalax.0105s0066, Kalax.0397s0014, Kalax.0035s0039, Kalax.0207s0009, Kalax.0461s0016, Kalax.0027s0036, Kalax.0044s0071, Kalax.1063s0006, Kalax.0441s0012, Kalax.0277s0038, Kalax.0136s0077, Kalax.0496s0034, Kalax.0156s0061, Kalax.0908s0005, Kalax.0294s0012, Kalax.0116s0066, Kalax.0021s0109,
Kalax.0283s0048, Kalax.0351s0040, Kalax.0030s0090, Kalax.0088s0066, Kalax.1022s0004, Kalax.1129s0006, Kalax.0010s0194, Kalax.0145s0004, Kalax.0049s0008, Kalax.1319s0005, Kalax.0573s0023, Kalax.0681s0010, Kalax.0136s0064, Kalax.0322s0063, Kalax.0037s0077, Kalax.0700s0007, Kalax.0017s0043, Kalax.0053s0054, Kalax.0195s0024, Kalax.0013s0262, Kalax.1041s0014, Kalax.0006s0040, Kalax.0003s0230, Kalax.0380s0004, Kalax.0061s0086,
Kalax.0521s0001, Kalax.0463s0019, Kalax.0058s0078, Kalax.0825s0007, Kalax.0033s0080, Kalax.1226s0005, Kalax.0128s0024, Kalax.0236s0001, Kalax.0063s0072, Kalax.0020s0047, Kalax.0102s0077, Kalax.0985s0003, Kalax.2587s0001, Kalax.1832s0002, Kalax.0452s0002, Kalax.0272s0004, Kalax.0255s0003, Kalax.1059s0009, Kalax.0479s0004, Kalax.0044s0013, Kalax.0011s0065, Kalax.0094s0022, Kalax.0293s0021, Kalax.0100s0100, Kalax.0161s0038,
Kalax.0135s0055, Kalax.0093s0038, Kalax.0181s0080, Kalax.0196s0067, Kalax.1235s0006, Kalax.0022s0142, Kalax.0021s0032, Kalax.0992s0001, Kalax.0441s0005, Kalax.0166s0038, Kalax.0049s0056, Kalax.1430s0002, Kalax.0182s0022, Kalax.0059s0055, Kalax.0203s0034, Kalax.0002s0087, Kalax.0402s0020, Kalax.0242s0034, Kalax.0558s0006, Kalax.0471s0005, Kalax.0558s0004, Kalax.0061s0031, Kalax.0104s0063, Kalax.0038s0094, Kalax.1457s0008,
Kalax.0133s0065, Kalax.0933s0005, Kalax.0081s0113, Kalax.1130s0003, Kalax.1132s0003, Kalax.1111s0003, Kalax.0043s0005, Kalax.0078s0088, Kalax.0376s0017, Kalax.0093s0092, Kalax.0541s0028, Kalax.0293s0005, Kalax.0115s0036, Kalax.0069s0049, Kalax.0206s0016, Kalax.0357s0022, Kalax.0026s0196, Kalax.0263s0019, Kalax.0063s0126, Kalax.0335s0004, Kalax.1744s0001, Kalax.0140s0074, Kalax.0252s0039, Kalax.0162s0010, Kalax.0338s0004,
Kalax.0232s0051, Kalax.0053s0118, Kalax.1073s0008, Kalax.0253s0057, Kalax.0598s0026, Kalax.0127s0064, Kalax.0822s0013, Kalax.0233s0029, Kalax.0140s0019, Kalax.0441s0038, Kalax.1486s0001, Kalax.0756s0002, Kalax.0128s0038, Kalax.0102s0065, Kalax.0107s0083, Kalax.0496s0026, Kalax.0008s0196, Kalax.0280s0022, Kalax.0063s0139, Kalax.0312s0006, Kalax.0130s0044, Kalax.0375s0030, Kalax.0092s0071, Kalax.0503s0008, Kalax.0280s0016,
Kalax.0160s0038, Kalax.0044s0076, Kalax.0305s0024, Kalax.0446s0038, Kalax.1142s0003, Kalax.0336s0003, Kalax.0186s0032, Kalax.0122s0042, Kalax.1329s0006, Kalax.0455s0020, Kalax.0013s0220, Kalax.0155s0004, Kalax.1368s0003, Kalax.0008s0219, Kalax.0066s0026, Kalax.0370s0006, Kalax.0141s0038, Kalax.0032s0095, Kalax.0518s0012, Kalax.0038s0107, Kalax.0246s0007, Kalax.0039s0006, Kalax.0356s0038, Kalax.0247s0016, Kalax.0711s0021,
Kalax.1325s0011, Kalax.0061s0050, Kalax.0035s0007, Kalax.0082s0021, Kalax.0243s0028, Kalax.0117s0038, Kalax.0115s0044, Kalax.0137s0042, Kalax.0072s0051, Kalax.0081s0083, Kalax.0519s0005, Kalax.0318s0037, Kalax.0454s0009, Kalax.0563s0006, Kalax.0262s0023, Kalax.0041s0028, Kalax.0512s0015, Kalax.0166s0017, Kalax.0061s0148, Kalax.0327s0051, Kalax.0271s0030, Kalax.0130s0038, Kalax.0010s0201, Kalax.0267s0025, Kalax.0174s0012,
Kalax.0426s0011, Kalax.0137s0071, Kalax.0075s0057, Kalax.0485s0024, Kalax.0869s0010, Kalax.0146s0003, Kalax.0217s0065, Kalax.0192s0044, Kalax.0127s0005, Kalax.0638s0009, Kalax.0233s0003, Kalax.0483s0001, Kalax.0006s0265, Kalax.0622s0008, Kalax.0817s0007, Kalax.0655s0019, Kalax.0351s0019, Kalax.0260s0037, Kalax.0153s0002, Kalax.0158s0077, Kalax.0336s0029, Kalax.1625s0002, Kalax.0036s0106, Kalax.0038s0104, Kalax.0162s0104,
Kalax.1166s0003, Kalax.1389s0003, Kalax.0142s0028, Kalax.0322s0035, Kalax.0227s0055, Kalax.0245s0019, Kalax.0010s0164, Kalax.0010s0014, Kalax.0171s0043, Kalax.0097s0027, Kalax.1047s0002, Kalax.0549s0019, Kalax.0137s0072, Kalax.0066s0009, Kalax.0310s0007, Kalax.0334s0020, Kalax.0152s0032, Kalax.0816s0012, Kalax.1062s0001, Kalax.0672s0021, Kalax.0153s0042, Kalax.0172s0053, Kalax.1015s0010, Kalax.0187s0013, Kalax.0791s0018,
Kalax.1648s0001, Kalax.0011s0060, Kalax.0128s0032, Kalax.1212s0006, Kalax.0127s0014, Kalax.0693s0020, Kalax.0001s0207, Kalax.0231s0008, Kalax.0085s0065, Kalax.0269s0041, Kalax.0170s0039, Kalax.0570s0001, Kalax.0740s0004, Kalax.0058s0044, Kalax.0080s0052, Kalax.0062s0065, Kalax.0130s0016, Kalax.0030s0036, Kalax.0223s0016, Kalax.0014s0111, Kalax.0368s0023, Kalax.0795s0002, Kalax.0683s0017, Kalax.0027s0079, Kalax.0288s0019,
Kalax.0087s0085, Kalax.0014s0103, Kalax.0721s0012, Kalax.0013s0168, Kalax.0238s0042, Kalax.0127s0002, Kalax.0112s0095, Kalax.1345s0001, Kalax.0527s0026, Kalax.0010s0091, Kalax.0210s0075, Kalax.0804s0013, Kalax.0080s0005, Kalax.0064s0122, Kalax.0901s0011, Kalax.0349s0022, Kalax.0548s0006, Kalax.0122s0034, Kalax.0554s0019, Kalax.0172s0071, Kalax.0157s0044, Kalax.0780s0001, Kalax.0002s0069, Kalax.0022s0187, Kalax.1280s0004,
Kalax.1092s0005, Kalax.0022s0199, Kalax.0493s0046, Kalax.0284s0021, Kalax.0746s0021, Kalax.0090s0070, Kalax.0181s0062, Kalax.0501s0018, Kalax.0639s0007, Kalax.0017s0110, Kalax.0506s0007, Kalax.0004s0141, Kalax.0371s0024, Kalax.0042s0015, Kalax.1051s0006, Kalax.0166s0071, Kalax.0711s0010, Kalax.1026s0003, Kalax.0340s0022, Kalax.0582s0023, Kalax.0585s0006, Kalax.0097s0076, Kalax.0036s0147, Kalax.0592s0004, Kalax.0307s0017,
Kalax.0317s0002, Kalax.1176s0013, Kalax.0021s0132, Kalax.0644s0018, Kalax.0949s0014, Kalax.0519s0014, Kalax.0005s0153, Kalax.0036s0049, Kalax.0563s0014, Kalax.0048s0106, Kalax.0214s0013, Kalax.0019s0071, Kalax.0022s0024, Kalax.0016s0063, Kalax.0030s0136, Kalax.0196s0002, Kalax.0027s0131, Kalax.0948s0003, Kalax.0447s0008, Kalax.0820s0002, Kalax.0001s0220, Kalax.0013s0145, Kalax.1031s0007, Kalax.1006s0007, Kalax.0929s0004,
Kalax.0258s0062, Kalax.0104s0099, Kalax.0005s0162, Kalax.0635s0026, Kalax.0962s0009, Kalax.0987s0002, Kalax.0250s0043, Kalax.0585s0001, Kalax.0486s0010, Kalax.0132s0041, Kalax.1146s0001, Kalax.0091s0109, Kalax.0323s0029, Kalax.0137s0059, Kalax.0320s0001, Kalax.0190s0055, Kalax.1591s0002, Kalax.0090s0077, Kalax.0160s0023, Kalax.0031s0126, Kalax.0622s0032, Kalax.1330s0005, Kalax.0847s0004, Kalax.0008s0205, Kalax.0155s0057,
Kalax.0410s0025, Kalax.0063s0035, Kalax.0040s0110, Kalax.0494s0008, Kalax.0485s0017, Kalax.0731s0009, Kalax.0118s0035, Kalax.0103s0046, Kalax.0755s0012, Kalax.0017s0146, Kalax.1659s0002, Kalax.0204s0086, Kalax.0053s0123, Kalax.0544s0025, Kalax.0286s0003, Kalax.0022s0110, Kalax.1083s0007, Kalax.1161s0005, Kalax.0414s0001, Kalax.0775s0011, Kalax.0232s0040, Kalax.0001s0277, Kalax.0411s0029, Kalax.0225s0042, Kalax.1529s0001,
Kalax.0293s0029, Kalax.0014s0157, Kalax.0207s0005, Kalax.0164s0062, Kalax.0835s0016, Kalax.0217s0055, Kalax.0355s0010, Kalax.1000s0002, Kalax.0779s0002, Kalax.0047s0035, Kalax.1127s0005, Kalax.0264s0005, Kalax.0307s0033, Kalax.0902s0009, Kalax.0564s0017, Kalax.0052s0052, Kalax.1129s0002, Kalax.0026s0193, Kalax.0015s0050, Kalax.0747s0014, Kalax.0134s0046, Kalax.0726s0004, Kalax.0023s0145, Kalax.0060s0088, Kalax.0658s0021,
Kalax.0040s0120, Kalax.0052s0058, Kalax.0237s0050, Kalax.0618s0010, Kalax.0345s0030, Kalax.0011s0117, Kalax.0019s0065, Kalax.0056s0052, Kalax.0558s0007, Kalax.0179s0013, Kalax.0098s0033, Kalax.0292s0039, Kalax.0686s0001, Kalax.0083s0034, Kalax.0744s0005, Kalax.0039s0005, Kalax.0298s0058, Kalax.0117s0002, Kalax.0248s0040, Kalax.0045s0019, Kalax.0531s0009, Kalax.0154s0049, Kalax.0017s0226, Kalax.0254s0013, Kalax.0608s0030,
Kalax.0162s0014, Kalax.0210s0025, Kalax.0262s0012, Kalax.0415s0027, Kalax.0026s0191, Kalax.0939s0008, Kalax.0616s0007, Kalax.0544s0014, Kalax.0874s0006, Kalax.0046s0094, Kalax.0670s0036, Kalax.0105s0045, Kalax.0773s0012

Regulon: Kalax.1245s0002 targets
